XMP biosynthesis via de novo pathway in Batrachochytrium dendrobatidis JAM81

Class: Purine metabolism. Proteins placed by automatic annotation (unreviewed entries).

Sub-pathway: XMP from IMP
Step 1 of 1: IMP dehydrogenase (EC 1.1.1.205). Genes: BATDEDRAFT_12346 (F4P5T8)
  IMP + NAD(+) + H2O = XMP + NADH + H(+) [RHEA:11708]
